Clusters of the STRING functional association network
Organism: Lactuca sativa

Mixed, incl. Domain unknown function DUF295, and FBD: LSAT_4X24360, LSAT_7X77020, LSAT_1X127701, LSAT_1X44000, LSAT_5X31100
Mixed, incl. F-box protein AUF1-like, and Myosin-binding protein: LSAT_8X51721, LSAT_8X54740, LSAT_4X16260, LSAT_7X58260, LSAT_0X45120, LSAT_3X112301, LSAT_2X69381, LSAT_1X121201, LSAT_5X51120, LSAT_9X26661, LSAT_3X113880, LSAT_1X13501, LSAT_8X100641, LSAT_2X81721, LSAT_4X180041
Mixed, incl. Myosin-binding protein, and Domain of unknown function DUF569: LSAT_8X54740, LSAT_7X58260, LSAT_2X69381, LSAT_9X26661, LSAT_3X113880, LSAT_1X13501, LSAT_4X180041
Mixed, incl. Protein of unknown function DUF1639, and Casparian strip membrane protein/CASP-like protein: LSAT_8X51721, LSAT_4X16260, LSAT_3X112301, LSAT_1X121201, LSAT_5X51120
Mixed, incl. Protein NLP, and The RING-variant domain is a C4HC3 zinc-finger like motif found in a number of cellular and viral proteins. Some of these proteins have been shown both in vivo and in vitro to have ubiquitin E3 ligase activity.: LSAT_5X52160, LSAT_4X158201, LSAT_5X53640, LSAT_5X168160, LSAT_4X158881
Phosphatidylethanolamine-binding protein, and Floral meristem determinacy: LSAT_4X861, LSAT_4X1060, LSAT_9X35501, LSAT_4X71361, LSAT_8X7181
Mixed, incl. Virus X resistance protein-like, coiled-coil domain, and Jacalin-like lectin domain, plant: LSAT_8X124601, LSAT_8X100620, LSAT_1X4761, LSAT_7X12481, LSAT_5X138820
Mixed, incl. Transcription factor bHLH91-like, and METABOLIC NETWORK MODULATOR 1-like: LSAT_8X31220, LSAT_7X52640, LSAT_4X159961, LSAT_1X85520, LSAT_9X110760, LSAT_4X59720, LSAT_5X10860
Mixed, incl. Subfamily of SANT domain, and Transcription factor LHW-like: LSAT_9X4200, LSAT_5X21920, LSAT_5X166641, LSAT_6X116160, LSAT_3X15241, LSAT_9X71281, LSAT_7X107220, LSAT_3X14660, LSAT_3X13540, LSAT_8X6940
Mixed, incl. Transcription factor LHW-like, and Repeating coiled region of VPS13: LSAT_9X4200, LSAT_5X21920, LSAT_7X107220, LSAT_3X14660, LSAT_3X13540
Mixed, incl. CYC/TB1, R domain, and Transcription factor IND-like: LSAT_6X80780, LSAT_4X63860, LSAT_5X27621, LSAT_1X36620, LSAT_4X175901
Mixed, incl. F-box associated domain, and Scopolin beta-glucosidase activity: LSAT_7X2461, LSAT_9X104260, LSAT_7X48101, LSAT_8X26860, LSAT_3X116460, LSAT_6X59601, LSAT_8X22301, LSAT_7X19401, LSAT_9X38921, LSAT_2X10461, LSAT_7X35540
Mixed, incl. Scopolin beta-glucosidase activity, and F-box associated domain, type 3: LSAT_7X2461, LSAT_3X116460, LSAT_6X59601, LSAT_7X19401, LSAT_7X35540
Mixed, incl. Domain of unknown function DUF3444, and Manganese ion binding: LSAT_2X134301, LSAT_8X124781, LSAT_2X880, LSAT_4X61881, LSAT_5X10261
Mostly uncharacterized, incl. Leucine Rich Repeat, and Tubulin-specific chaperone E: LSAT_6X75441, LSAT_5X111860, LSAT_5X78281, LSAT_7X108820, LSAT_9X50340, LSAT_3X132561, LSAT_3X132541, LSAT_4X155540, LSAT_9X84201, LSAT_8X35940, LSAT_7X35981
Mixed, incl. Leucine Rich Repeat, and Tubulin-specific chaperone E: LSAT_7X108820, LSAT_3X132561, LSAT_3X132541, LSAT_4X155540, LSAT_7X35981
Mixed, incl. Plant protein of unknown function, and CRIB domain-containing protein RIC2/4: LSAT_5X75680, LSAT_5X75620, LSAT_6X18241, LSAT_8X87760, LSAT_7X82001, LSAT_8X52301, LSAT_5X154020, LSAT_4X110061, LSAT_2X28420, LSAT_4X47780, LSAT_2X61341, LSAT_8X100381, LSAT_8X100500, LSAT_8X100341, LSAT_8X100441, LSAT_8X100400, LSAT_7X46840, LSAT_2X17620, LSAT_7X47921, LSAT_1X81201, LSAT_7X9361, LSAT_9X57001, LSAT_4X155860, LSAT_8X106060, LSAT_1X100740, LSAT_1X100781, LSAT_3X70901, LSAT_8X123401, LSAT_4X30361, LSAT_3X97601, LSAT_5X108861, LSAT_2X111341, LSAT_1X2940, LSAT_1X2780, LSAT_8X63180, LSAT_8X88920, LSAT_3X26861, LSAT_5X159461, LSAT_7X66720, LSAT_2X58261, LSAT_5X112820, LSAT_4X73061, LSAT_9X48880
Mixed, incl. CRIB domain-containing protein RIC2/4, and Plant protein of unknown function: LSAT_5X75620, LSAT_7X82001, LSAT_4X110061, LSAT_2X61341, LSAT_8X100381, LSAT_8X100500, LSAT_8X100341, LSAT_2X17620, LSAT_9X57001, LSAT_3X70901, LSAT_3X97601, LSAT_2X111341, LSAT_1X2940, LSAT_1X2780, LSAT_8X88920, LSAT_5X159461, LSAT_2X58261, LSAT_5X112820, LSAT_4X73061, LSAT_9X48880
Mostly uncharacterized, incl. Putative nuclear localisation signal, and Methyl-CpG-binding domain-containing protein 8: LSAT_7X82001, LSAT_4X110061, LSAT_2X61341, LSAT_8X100381, LSAT_8X100500, LSAT_9X57001, LSAT_3X70901, LSAT_3X97601, LSAT_2X111341, LSAT_1X2940, LSAT_5X159461, LSAT_5X112820, LSAT_4X73061, LSAT_9X48880
Mixed, incl. Methyl-CpG-binding domain-containing protein 8, and CRIB domain-containing protein RIC2/4: LSAT_7X82001, LSAT_3X70901, LSAT_1X2940, LSAT_5X159461, LSAT_5X112820, LSAT_9X48880
Mixed, incl. Transmembrane protein At4g13530-like, and CRIB domain-containing protein RIC2/4: LSAT_5X75620, LSAT_8X100341, LSAT_2X17620, LSAT_1X2780, LSAT_8X88920, LSAT_2X58261
Mixed, incl. Plant protein of unknown function, and Protein of unknown function DUF1666: LSAT_8X87760, LSAT_8X52301, LSAT_4X47780, LSAT_8X100441, LSAT_8X100400, LSAT_7X46840, LSAT_7X47921, LSAT_1X81201, LSAT_7X9361, LSAT_4X155860, LSAT_8X106060, LSAT_1X100740, LSAT_1X100781, LSAT_8X123401, LSAT_4X30361, LSAT_8X63180, LSAT_3X26861, LSAT_7X66720
Mixed, incl. Sterile alpha motif/pointed domain superfamily, and Wall-associated receptor kinase, C-terminal: LSAT_8X87760, LSAT_7X46840, LSAT_1X81201, LSAT_7X9361, LSAT_4X155860, LSAT_8X106060
Mixed, incl. tRNA 3-terminal CCA addition, and Strictosidine synthase: LSAT_5X55381, LSAT_5X55441, LSAT_4X111541, LSAT_4X83980, LSAT_9X124401, LSAT_5X155321, LSAT_2X68300, LSAT_0X27721, LSAT_8X147080, LSAT_4X165000, LSAT_4X165020, LSAT_5X176000, LSAT_5X158440, LSAT_9X98661, LSAT_8X115061, LSAT_3X71521, LSAT_4X29301, LSAT_3X90381, LSAT_3X90320, LSAT_0X46020, LSAT_9X15660, LSAT_2X74361, LSAT_8X50180, LSAT_6X104920, LSAT_6X104880
Mixed, incl. The fantastic four family, and Plant protein of unknown function: LSAT_1X100740, LSAT_4X30361, LSAT_8X63180, LSAT_3X26861, LSAT_7X66720
Mixed, incl. Domain of unknown function DUF4378, and Plant protein of unknown function: LSAT_9X66661, LSAT_8X106600, LSAT_1X51300, LSAT_5X141901, LSAT_8X82421, LSAT_8X82361, LSAT_8X18361, LSAT_2X133481, LSAT_5X150140, LSAT_4X184720, LSAT_8X72081, LSAT_7X9481, LSAT_9X44960, LSAT_1X56241, LSAT_3X70961, LSAT_1X53881, LSAT_4X29041, LSAT_8X56341, LSAT_7X8261, LSAT_2X111220, LSAT_6X94181, LSAT_2X64861, LSAT_2X29160, LSAT_6X37461, LSAT_5X159420, LSAT_2X130181, LSAT_0X10760, LSAT_8X47521, LSAT_4X170321, LSAT_4X49001, LSAT_4X9921, LSAT_9X47200
Mostly uncharacterized, incl. Domain of unknown function DUF4378, and Protein BPS1, chloroplastic: LSAT_9X66661, LSAT_8X106600, LSAT_1X51300, LSAT_5X141901, LSAT_8X82421, LSAT_8X82361, LSAT_8X18361, LSAT_2X133481, LSAT_4X184720, LSAT_8X72081, LSAT_7X9481, LSAT_9X44960, LSAT_3X70961, LSAT_1X53881, LSAT_4X29041, LSAT_8X56341, LSAT_7X8261, LSAT_2X111220, LSAT_6X94181, LSAT_5X159420, LSAT_2X130181, LSAT_0X10760, LSAT_8X47521, LSAT_4X170321, LSAT_4X49001, LSAT_4X9921, LSAT_9X47200
Mixed, incl. Domain of unknown function DUF4378, and Protein PHYTOCHROME KINASE SUBSTRATE: LSAT_9X66661, LSAT_8X106600, LSAT_5X141901, LSAT_8X18361, LSAT_9X44960, LSAT_4X29041, LSAT_7X8261, LSAT_2X111220, LSAT_2X130181, LSAT_8X47521, LSAT_4X170321, LSAT_4X9921
tRNA 3-terminal CCA addition, and Exonuclease, RNase T/DNA polymerase III: LSAT_5X55381, LSAT_5X55441, LSAT_4X111541, LSAT_9X124401, LSAT_0X27721, LSAT_8X147080, LSAT_4X165000, LSAT_5X176000, LSAT_9X98661, LSAT_8X115061, LSAT_3X90381, LSAT_3X90320, LSAT_9X15660, LSAT_2X74361, LSAT_6X104920, LSAT_6X104880
Protein PHYTOCHROME KINASE SUBSTRATE, and Domain of unknown function DUF4378: LSAT_5X141901, LSAT_8X18361, LSAT_2X111220, LSAT_2X130181, LSAT_4X9921
Mostly uncharacterized, incl. Membrane-associated kinase regulator 2/5, and GROWING PLUS-END TRACKING 1/2: LSAT_1X51300, LSAT_8X82361, LSAT_2X133481, LSAT_8X72081, LSAT_7X9481, LSAT_3X70961, LSAT_1X53881, LSAT_8X56341, LSAT_6X94181, LSAT_5X159420, LSAT_9X47200
Exonuclease, RNase T/DNA polymerase III, and tRNA 3-terminal CCA addition: LSAT_4X111541, LSAT_9X124401, LSAT_5X176000, LSAT_9X98661, LSAT_8X115061, LSAT_3X90381, LSAT_3X90320, LSAT_9X15660, LSAT_2X74361, LSAT_6X104920
Mixed, incl. Membrane-associated kinase regulator 2/5, and MADF domain: LSAT_1X51300, LSAT_8X82361, LSAT_2X133481, LSAT_8X72081, LSAT_6X94181, LSAT_9X47200
Mixed, incl. GROWING PLUS-END TRACKING 1/2, and The fantastic four family: LSAT_7X9481, LSAT_3X70961, LSAT_1X53881, LSAT_8X56341, LSAT_5X159420
Mostly uncharacterized, incl. Probable zinc-ribbon domain, and Protein LONGIFOLIA 1/2: LSAT_3X10180, LSAT_8X107941, LSAT_5X170940, LSAT_2X28780, LSAT_7X24881, LSAT_1X110041, LSAT_3X24260, LSAT_4X166120, LSAT_1X2800, LSAT_5X129280, LSAT_7X12380, LSAT_3X96320, LSAT_5X162941
RNA exonuclease 1-like, exonuclease domain, and Oligoribonuclease: LSAT_9X124401, LSAT_5X176000, LSAT_3X90381, LSAT_3X90320, LSAT_9X15660
Mixed, incl. Protein LONGIFOLIA 1/2, and Domain in FBox and BRCT domain containing plant proteins: LSAT_8X107941, LSAT_2X28780, LSAT_3X24260, LSAT_1X2800, LSAT_7X12380, LSAT_3X96320
Mostly uncharacterized, incl. The fantastic four family, and Uncharacterized protein At1g65710-like: LSAT_4X14800, LSAT_5X144661, LSAT_2X28820, LSAT_6X3501, LSAT_3X98801, LSAT_3X56361, LSAT_9X122541, LSAT_1X17620, LSAT_6X57400, LSAT_4X172021, LSAT_9X108461, LSAT_2X12660, LSAT_5X188280, LSAT_2X72041, LSAT_8X29680, LSAT_2X35160, LSAT_3X62121, LSAT_9X26961, LSAT_9X36081, LSAT_5X151640, LSAT_5X181560, LSAT_5X88001
Mostly uncharacterized, incl. Uncharacterized protein At1g65710-like, and Positive regulation of dephosphorylation: LSAT_4X14800, LSAT_5X144661, LSAT_2X28820, LSAT_6X3501, LSAT_9X122541, LSAT_1X17620, LSAT_2X72041, LSAT_2X35160, LSAT_9X26961, LSAT_9X36081, LSAT_5X151640, LSAT_5X181560
Mixed, incl. Uncharacterized protein At1g65710-like, and Protein OCTOPUS-like: LSAT_4X14800, LSAT_2X28820, LSAT_9X122541, LSAT_1X17620, LSAT_2X72041, LSAT_9X26961, LSAT_9X36081
